Lysine metabolism in Weeksella virosa DSM 16922
Subsystem of EMBL GEMs Weeksella virosa DSM 16922, a genome-scale metabolic model of Weeksella virosa DSM 16922. It holds 16 reactions and 7 genes.
The model file names no subsystems; reactions are grouped by the subsystem or pathway that their identifiers have in BiGG, VMH, KEGG or MetaCyc, so a group may be only a fragment of its pathway.

reaction | equation | compartment | EC | gene rule | PMID
Lysine oxygenase | L-Lysine + O2 → CO2 + H+ + H2O + 5-Aminopentanamide | cytosol | 1.13.12.2 | - | -
APENTAMAH | H2O + 5-Aminopentanamide → 5-Aminopentanoate + Ammonia | cytosol | 3.5.1.30 | WP_013599017.1 | -
5-aminopentanoate:2-oxoglutarate aminotransferase | 2-Oxoglutarate + 5-Aminopentanoate ⇌ L-Glutamate + 5-Oxopentanoate | cytosol | 2.6.1.48 | - | -
2 aminoadipate transaminase | L-Glutamate + 2 Oxoadipate ⇌ 2-Oxoglutarate + L 2 Aminoadipate | cytosol | 2.6.1.39 | - | -
D Lysine2 oxoglutarate aminotransferase | 2-Oxoglutarate + D-Lysine ⇌ D-Glutamate + 6-Amino-2-oxohexanoate | cytosol | - | - | -
PPD2CSPp spontaneous cyclization reaction | 6-Amino-2-oxohexanoate ⇌ H2O + Delta1-Piperideine-2-carboxylate | cytosol | - | - | -
L PipecolateNADP 2 oxidoreductase | H+ + NADPH + Delta1-Piperideine-2-carboxylate → NADP+ + L-Pipecolate | cytosol | 1.5.1.21 | - | -
L Pipecolateoxygen 1 6 oxidoreductase | O2 + L-Pipecolate → H+ + Hydrogen peroxide + 2,3,4,5-Tetrahydropyridine-2-carboxylate | cytosol | 1.5.3.7 | - | -
AAPSAS | H+ + H2O + 2,3,4,5-Tetrahydropyridine-2-carboxylate ⇌ L 2 Aminoadipate 6 semialdehyde | cytosol | 1.2.1.31, 1.4.1.18 | - | -
L-aminoadipate-semialdehyde dehydrogenase (NADH) | H2O + NAD+ + L 2 Aminoadipate 6 semialdehyde → 2 H+ + NADH + L 2 Aminoadipate | cytosol | 1.2.1.31 | WP_013597310.1 | -
Glutarate-semialdehyde:NAD+ oxidoreductase | H2O + NAD+ + 5-Oxopentanoate → 2 H+ + NADH + Glutarate | cytosol | 1.2.1.20 | WP_013597562.1 | -
Glutaryl-CoA synthetase | ATP + CoA + Glutarate → ADP + Phosphate + Glutaryl-CoA | cytosol | 6.2.1.6 | WP_013597607.1 | -
Glutaryl-CoA dehydrogenase (citosol) | FAD + H+ + Glutaryl-CoA → Crotonoyl-CoA + CO2 + FADH2 | cytosol | 1.3.99.7 | WP_013597311.1 | -
Lysine racemase | L-Lysine ⇌ D-Lysine | cytosol | 5.1.1.9 | - | -
2 Oxoadipatelipoamde 2 oxidoreductase decarboxylating and acceptor succinylating | H+ + 2 Oxoadipate + Lipoamide → CO2 + S-Glutaryldihydrolipoamide | cytosol | 1.2.4.2 | WP_041942042.1 | -
Glutaryl CoAdihydrolipoamide S succinyltransferase | CoA + S-Glutaryldihydrolipoamide → Dihydrolipoamide + Glutaryl-CoA | cytosol | 2.3.1.61 | WP_041942043.1 | -